# Monobactam biosynthesis - Mumia sp. ZJ1417
KEGG pathway muz00261
Organism: Mumia sp. ZJ1417 (Prokaryotes > Bacteria > Actinomycetota > Mumia)
Genes are placed on KEGG's reference pathway by orthology. The organism may not use every step.
Class: Metabolism > Biosynthesis of other secondary metabolites

Reactions
- L-Aspartate => 4-Phospho-L-aspartate. ATP + L-Aspartate <=> ADP + 4-Phospho-L-aspartate (R00480, EC 2.7.2.4). Catalysed by aspartate kinase: H4N58_01430.
- Sulfate => Adenylyl sulfate. ATP + Sulfate <=> Diphosphate + Adenylyl sulfate (R00529, EC 2.7.7.4). Catalysed by sulfate adenylyltransferase subunit 1: H4N58_02720; sulfate adenylyltransferase subunit 2: cysD (H4N58_02725); sulfate adenylyltransferase: cysC (H4N58_02740).
- Pyruvate + L-Aspartate 4-semialdehyde => (2S,4S)-4-Hydroxy-2,3,4,5-tetrahydrodipicolinate. L-Aspartate 4-semialdehyde + Pyruvate <=> (2S,4S)-4-Hydroxy-2,3,4,5-tetrahydrodipicolinate + H2O (R10147, EC 4.3.3.7). Catalysed by 4-hydroxy-tetrahydrodipicolinate synthase: dapA (H4N58_12240).
- (2S,4S)-4-Hydroxy-2,3,4,5-tetrahydrodipicolinate => 2,3,4,5-Tetrahydrodipicolinate. 2,3,4,5-Tetrahydrodipicolinate + NAD+ + H2O <=> (2S,4S)-4-Hydroxy-2,3,4,5-tetrahydrodipicolinate + NADH + H+ (R04198, EC 1.17.1.8). Catalysed by 4-hydroxy-tetrahydrodipicolinate reductase: H4N58_12275.
- (2S,4S)-4-Hydroxy-2,3,4,5-tetrahydrodipicolinate => 2,3,4,5-Tetrahydrodipicolinate. 2,3,4,5-Tetrahydrodipicolinate + NADP+ + H2O <=> (2S,4S)-4-Hydroxy-2,3,4,5-tetrahydrodipicolinate + NADPH + H+ (R04199, EC 1.17.1.8). Catalysed by 4-hydroxy-tetrahydrodipicolinate reductase: H4N58_12275.

Other genes on the map
- H4N58_01435: aspartate-semialdehyde dehydrogenase [K00133; EC 1.2.1.11]
